MapMan bin: Amino acid metabolism > degradation > arginine > arginase
Species: Lolium perenne
Database: MapMan bin assignment (PLAZA 5.0)
Identifier: 4.2.1.1
Parent bin: Amino acid metabolism > degradation > arginine

Genes assigned to this bin (1):
- V3.Lp_chr2_0G1798
